A KEGG organism pathway
Organism: Gemella sanguinis (Prokaryotes > Bacteria > Bacilli > Gemella)
The steps and any description are KEGG's general ones. This genome's genes are matched to them by orthology.
Only part of this genome's gene assignments is listed here.

Reactions:
* N4-Acetylaminobutanal => 4-Acetamidobutanoate. N4-Acetylaminobutanal + NAD+ + H2O <=> 4-Acetamidobutanoate + NADH + H+ (R05050, EC 1.2.1.3). Catalysed by aldehyde dehydrogenase (NAD+): FOC50_00740.
* (S)-1-Pyrroline-5-carboxylate <=> L-Proline. L-Proline + NADP+ <=> (S)-1-Pyrroline-5-carboxylate + NADPH + H+ (R01251, EC 1.5.1.2). Catalysed by pyrroline-5-carboxylate reductase: proC (FOC50_04845).
* (S)-1-Pyrroline-5-carboxylate <=> L-Proline. L-Proline + NAD+ <=> (S)-1-Pyrroline-5-carboxylate + NADH + H+ (R01248, EC 1.5.1.2). Catalysed by pyrroline-5-carboxylate reductase: proC.
* 4-Guanidinobutanamide => 4-Guanidinobutanoate. 4-Guanidinobutanamide + H2O <=> 4-Guanidinobutanoate + Ammonia (R03180, EC 3.5.1.4). Catalysed by amidase: FOC50_05970.
* 4-Aminobutyraldehyde => 4-Aminobutanoate. 4-Aminobutyraldehyde + NADP+ + H2O <=> 4-Aminobutanoate + NADPH + H+ (R01986, EC 1.2.1.3). Catalysed by aldehyde dehydrogenase (NAD+): FOC50_00740.
* 4-Aminobutyraldehyde => 4-Aminobutanoate. 4-Aminobutyraldehyde + NAD+ + H2O <=> 4-Aminobutanoate + NADH + H+ (R02549, EC 1.2.1.3). Catalysed by aldehyde dehydrogenase (NAD+): FOC50_00740.
* L-1-Pyrroline-3-hydroxy-5-carboxylate => Hydroxyproline. Hydroxyproline + NAD+ <=> L-1-Pyrroline-3-hydroxy-5-carboxylate + NADH + H+ (R03291, EC 1.5.1.2). Catalysed by pyrroline-5-carboxylate reductase: proC.
* L-1-Pyrroline-3-hydroxy-5-carboxylate => Hydroxyproline. Hydroxyproline + NADP+ <=> L-1-Pyrroline-3-hydroxy-5-carboxylate + NADPH + H+ (R03293, EC 1.5.1.2). Catalysed by pyrroline-5-carboxylate reductase: proC.
* D-Proline => 5-Aminopentanoate. 5-Aminopentanoate <=> D-Proline (R02825, EC 1.21.4.1). Catalysed by D-proline reductase (dithiol) PrdA: prdA (FOC50_03425); D-proline reductase (dithiol) PrdB: prdB (FOC50_03415).
* Peptide => L-Proline. Peptide + H2O <=> L-Proline + Peptide (R00135, EC 3.4.11.5). Catalysed by proline iminopeptidase: pip (FOC50_05220), pip (FOC50_05225).

Name of this pathway: Arginine and proline metabolism - Gemella sanguinis
KEGG pathway gsa00330
Class: Metabolism > Amino acid metabolism
